Organism: Ensifer oleiphilus. Proteins placed by automatic annotation (unreviewed entries).

Sub-pathway: phenylpyruvate from prephenate
Step 1 of 1: prephenate dehydratase (EC 4.2.1.51). Genes: HT585_00575 (A0A7Y6Q1H4)
  prephenate + H(+) = 3-phenylpyruvate + CO2 + H2O [RHEA:21648]

Pathway: L-phenylalanine biosynthesis (amino-acid biosynthesis) in Ensifer oleiphilus.
